# bmpr1aa+acvr2bb
Organism: Danio rerio

Ligands in cell-cell communication lists:
1. bmp2a: listed by CellChatDB; BMP signalling; secreted signaling; KEGG: mmu04350; PMID 26893264
2. bmp2b: listed by CellChatDB; BMP signalling; secreted signaling; KEGG: mmu04350; PMID 26893264
3. bmp4: listed by CellChatDB; BMP signalling; secreted signaling; KEGG: mmu04350; PMID 26893264
4. bmp5: listed by CellChatDB; BMP signalling; secreted signaling; KEGG: mmu04350; PMID 26893264
5. bmp6: listed by CellChatDB; BMP signalling; secreted signaling; KEGG: mmu04350; PMID 26893264
6. bmp7a: listed by CellChatDB; BMP signalling; secreted signaling; KEGG: mmu04350; PMID 26893264
7. bmp7b: listed by CellChatDB; BMP signalling; secreted signaling; KEGG: mmu04350; PMID 26893264
8. gdf5: listed by CellChatDB; BMP signalling; secreted signaling; KEGG: mmu04350; PMID 26893264
9. gdf7: listed by CellChatDB; BMP signalling; secreted signaling; KEGG: mmu04350; PMID 26893264